Pectin degradation in Thyridium curvatum

Class: Glycan metabolism. Proteins placed by automatic annotation (unreviewed entries).

Sub-pathway: 2-dehydro-3-deoxy-D-gluconate from pectin
Step 1 of 5: pectinesterase (EC 3.1.1.11). Genes: E0L32_009888 (A0A507AUU4), E0L32_005971 (A0A507BA76)
  [(1->4)-alpha-D-galacturonosyl methyl ester](n) + n H2O = [(1->4)-alpha-D-galacturonosyl](n) + n methanol + n H(+) [RHEA:22380]

Not placed at a step:
Other members. Genes: E0L32_005464 (A0A507BD50)
